Organism: Marchantia polymorpha
Source: MapMan bin assignment (MapMan store resource 538)

Genes assigned to this bin (1):
- mapoly0003s0199

MapMan bin: RNA biosynthesis > RNA polymerase II-dependent transcription > transcription elongation > ELONGATOR transcription elongation complex > component ELP6
Identifier: 15.3.5.2.6
Parent bin: RNA biosynthesis > RNA polymerase II-dependent transcription > transcription elongation > ELONGATOR transcription elongation complex
